Organism: Quercus lobata
Source: MapMan bin assignment (PLAZA 5.0)

Genes assigned to this bin (16):
- QL02p054311
- QL06p007181
- LOC115959993 (GTPase-activating protein gyp7-like)
- LOC115954585 (TBC1 domain family member 17-like)
- QL10p051768
- QL08p012860
- LOC115975707 (TBC1 domain family member 5 homolog B-like)
- LOC115975190 (GTPase-activating protein gyp7-like)
- QL08p026242
- QL09p040085
- QL10p052572
- LOC115977064 (TBC1 domain family member 13-like)
- LOC115952729 (TBC1 domain family member 8B-like)
- LOC115957848 (Ypt/Rab-GAP domain of gyp1p superfamily protein)
- LOC115956059 (Ypt/Rab-GAP domain of gyp1p superfamily protein)
- QL02p089699

MapMan bin: Vesicle trafficking > post-Golgi trafficking > vesicle tethering > RAB-GTPase activation > RAB-GTPase-activating protein (RAB-GAP)
Identifier: 22.3.4.2.1
Parent bin: Vesicle trafficking > post-Golgi trafficking > vesicle tethering > RAB-GTPase activation
